A KEGG organism pathway
Organism: Marinobacterium sp. LSUCC0821 (Prokaryotes > Bacteria > other Gammaproteobacteria > Marinobacterium)
The steps and any description are KEGG's general ones. This genome's genes are matched to them by orthology.
Only part of this genome's gene assignments is listed here.

Genes
* ffs (HH196_06085): signal recognition particle 4.5S RNA [K01983]
* secA (HH196_05780): preprotein translocase subunit SecA [K03070; EC 7.4.2.8]
* secB (HH196_08775): preprotein translocase subunit SecB [K03071]
* secD (HH196_00220): preprotein translocase subunit SecD [K03072]
* secE (HH196_07780): preprotein translocase subunit SecE [K03073]
* secF (HH196_00225): preprotein translocase subunit SecF [K03074]
* secG (HH196_10635): preprotein translocase subunit SecG [K03075]
* secY (HH196_07335): preprotein translocase subunit SecY [K03076]
* lepB (HH196_00820): signal peptidase I [K03100; EC 3.4.21.89]
* lspA (HH196_07125): signal peptidase II [K03101; EC 3.4.23.36]
* ffh (HH196_10495): signal recognition particle protein [K03106; EC 3.6.5.4]
* ftsY (HH196_08640): fused signal recognition particle receptor [K03110]
* tatA (HH196_08800): sec-independent protein translocase protein TatA [K03116]
* tatC (HH196_08790): sec-independent protein translocase protein TatC [K03118]
* yajC (HH196_00215): preprotein translocase subunit YajC [K03210]
* yidC (HH196_09205): YidC/Oxa1 family membrane protein insertase [K03217]

The pathway described above: Protein export - Marinobacterium sp. LSUCC0821
KEGG pathway marl03060
Class: Genetic Information Processing > Folding, sorting and degradation
